Gluconeogenesis in Clostridium sartagoforme

Class: Carbohydrate biosynthesis. Proteins placed by automatic annotation (unreviewed entries).

Member: glucose-6-phosphate isomerase (EC 5.3.1.9). Genes: pgi (E5347_15810, A0A4S2DDV6)
  alpha-D-glucose 6-phosphate = beta-D-fructose 6-phosphate [RHEA:11816]
Member: triose-phosphate isomerase (EC 5.3.1.1). Genes: tpiA (E5347_13675, A0A4V3RKU0)
  D-glyceraldehyde 3-phosphate = dihydroxyacetone phosphate [RHEA:18585]
Member: L-serine ammonia-lyase (EC 4.3.1.17). Genes: sdaAB (E5347_13790, A0A4S2DGN8)
  L-serine = pyruvate + NH4(+) [RHEA:19169]
